EMBL GEMs Acidovorax wautersii DSM 27981: Glycolysis / Gluconeogenesis
Organism: Acidovorax wautersii DSM 27981
21 reactions and 26 genes.
The model file names no subsystems; reactions are grouped by the subsystem or pathway that their identifiers have in BiGG, VMH, KEGG or MetaCyc, so a group may be only a fragment of its pathway.

1. Alcohol dehydrogenase (ethanol, NADP) (ALCD2y), EC 1.1.1.1, 1.1.1.184, 1.1.1.2
   Ethanol + NADP+ ⇌ Acetaldehyde + H+ + NADPH  (cytosol)
   Genes: WP_023093406.1 or WP_092938203.1

2. Enolase (ENO), EC 4.2.1.11
   D-Glycerate 2-phosphate ⇌ H2O + Phosphoenolpyruvate  (cytosol)
   Genes: WP_092939720.1

3. Pyruvate kinase (PYK), EC 2.7.1.40
   ADP + H+ + Phosphoenolpyruvate → ATP + Pyruvate  (cytosol)
   Genes: WP_092939205.1 or WP_092941098.1

4. Pyruvate dehydrogenase (PDH), EC 2.3.1.12
   CoA + NAD+ + Pyruvate → Acetyl-CoA + CO2 + NADH  (cytosol)
   Genes: (WP_092936383.1 and WP_092939353.1 and WP_092939354.1) or (WP_092939353.1 and WP_092939354.1 and WP_092939355.1)

5. Pyruvate-ferredoxin oxidoreductase (POR_syn), EC 1.2.7.1, 1.2.7.11
   CoA + Pyruvate + 2 Oxidized ferredoxin → Acetyl-CoA + CO2 + H+ + 2 Reduced ferredoxin  (cytosol)

6. Phosphoenolpyruvate synthase (PPS), EC 2.7.9.2
   ATP + H2O + Pyruvate → AMP + 2 H+ + Phosphoenolpyruvate + Phosphate  (cytosol)
   Genes: WP_092939798.1

7. Fructose-bisphosphate aldolase (FBA), EC 4.1.2.13
   D-Fructose 1,6-bisphosphate ⇌ Dihydroxyacetone phosphate + Glyceraldehyde 3-phosphate  (cytosol)
   Genes: WP_092941092.1

8. Triose-phosphate isomerase (TPI), EC 5.3.1.1
   Dihydroxyacetone phosphate ⇌ Glyceraldehyde 3-phosphate  (cytosol)
   Genes: WP_092937319.1

9. Fructose 6-phosphate aldolase (F6PA), EC 4.1.2
   D-Fructose 6-phosphate ⇌ Dihydroxyacetone + Glyceraldehyde 3-phosphate  (cytosol)
   Genes: WP_092940473.1

10. Glyceraldehyde-3-phosphate dehydrogenase (GAPD), EC 1.2.1.59
   Glyceraldehyde 3-phosphate + NAD+ + Phosphate ⇌ 3-Phospho-D-glyceroyl phosphate + H+ + NADH  (cytosol)
   Genes: WP_092941110.1

11. Phosphoglycerate kinase (PGK), EC 2.7.2.3
   3-Phospho-D-glycerate + ATP ⇌ 3-Phospho-D-glyceroyl phosphate + ADP  (cytosol)
   Genes: WP_092940329.1

12. Fructose-bisphosphatase (FBP), EC 3.1.3.11
   D-Fructose 1,6-bisphosphate + H2O → D-Fructose 6-phosphate + Phosphate  (cytosol)
   Genes: WP_059400290.1 or WP_092939520.1

13. Glucose 6 phosphate isomerase (G6PI3), EC 5.3.1.9
   Beta D glucose 6 phosphate ⇌ D-Fructose 6-phosphate  (cytosol)
   Genes: WP_092940467.1

14. Glucose-6-phosphate isomerase (PGI), EC 5.3.1.9
   D-Glucose 6-phosphate ⇌ D-Fructose 6-phosphate  (cytosol)
   Genes: WP_092940467.1

15. PEPCK re (PEPCK_re), EC 4.1.1.32
   GTP + Oxaloacetate → CO2 + GDP + Phosphoenolpyruvate  (cytosol)
   Genes: WP_092937879.1

16. Phosphoglycerate mutase (PGM), EC 5.4.2.12
   D-Glycerate 2-phosphate ⇌ 3-Phospho-D-glycerate  (cytosol)
   Genes: WP_092938438.1 or WP_092939922.1 or WP_092942144.1

17. 1,4-alpha-glucan branching enzyme (glycogen -> bglycogen) (GLBRAN2), EC 2.4.1.18
   Glycogen → Branching glycogen  (cytosol)
   Genes: WP_092936563.1

18. Glycogen debranching enzyme (bglycogen -> glycogen) (GLDBRAN2), EC 2.4.1.18
   Branching glycogen → Glycogen  (cytosol)
   Genes: WP_092937270.1

19. Glycogen phosphorylase (GLCP)
   Glycogen + Phosphate → D-Glucose 1-phosphate  (cytosol)
   Genes: WP_092936563.1

20. Glucose-1-phosphate adenylyltransferase (GLGC), EC 2.7.7.27
   ATP + D-Glucose 1-phosphate + H+ → ADPglucose + Diphosphate  (cytosol)

21. Glycogen synthase (ADPGlc) (GLCS1), EC 2.4.1.21
   ADPglucose → ADP + Glycogen + H+  (cytosol)
   Genes: WP_092936569.1 or WP_092937955.1

Genes: WP_023093406.1, WP_092938203.1, WP_092939720.1, WP_092940473.1, WP_092941092.1, WP_059400290.1, WP_092939520.1, WP_092940467.1, WP_092941110.1, WP_092936563.1, WP_092936569.1, WP_092937955.1, WP_092937270.1, WP_092936383.1, WP_092939353.1, WP_092939354.1, WP_092939355.1, WP_092937879.1, WP_092940329.1, WP_092938438.1, WP_092939922.1, WP_092942144.1, WP_092939798.1, WP_092939205.1, WP_092941098.1, WP_092937319.1